Novobiocin biosynthesis - 'Nostoc azollae' 0708
KEGG pathway naz00401
Organism: 'Nostoc azollae' 0708 (Prokaryotes > Bacteria > Cyanobacteriota > Trichormus)
The steps and any description are KEGG's general ones. This genome's genes are matched to them by orthology.
Only part of this genome's gene assignments is listed here.
Class: Metabolism > Biosynthesis of other secondary metabolites

Reactions
* L-Tyrosine <=> 3-(4-Hydroxyphenyl)pyruvate. L-Tyrosine + 2-Oxoglutarate <=> 3-(4-Hydroxyphenyl)pyruvate + L-Glutamate (R00734, EC 2.6.1.1, 2.6.1.9). Catalysed by aspartate aminotransferase: Aazo_5177; histidinol-phosphate aminotransferase: Aazo_2341.
